One subsystem of EMBL GEMs Nocardioides szechwanensis CGMCC 1 11147, a genome-scale metabolic model of Nocardioides szechwanensis CGMCC 1 11147: 8 reactions and 5 genes.
The model file names no subsystems; reactions are grouped by the subsystem or pathway that their identifiers have in BiGG, VMH, KEGG or MetaCyc, so a group may be only a fragment of its pathway.

1. Tetrahydrodipicolinate acetyltransferase, EC 2.3.1.-, 2.3.1.89
   Acetyl-CoA + H2O + 2,3,4,5-Tetrahydrodipicolinate -> CoA + N Acetyl L 2 amino 6 oxopimelate  (cytosol)
   Genes: WP_091024677.1

2. Acetyl L L diaminopimelate aminotransferase
   L-Glutamate + N Acetyl L 2 amino 6 oxopimelate -> 2-Oxoglutarate + N6 Acetyl LL 2 6 diaminopimelate  (cytosol)

3. N6 acetyl LL 2 6 diaminoheptanedioate amidohydrolase
   H2O + N6 Acetyl LL 2 6 diaminopimelate <-> LL-2,6-Diaminoheptanedioate + Acetate  (cytosol)
   Genes: WP_091027048.1

4. Ornithine transaminase, EC 2.6.1.13
   2-Oxoglutarate + L Ornithine -> L-Glutamate + L-Glutamate 5-semialdehyde  (cytosol)
   Genes: WP_091023906.1

5. Dihydroxy acid dehydratase  2 3 dihydroxy 3 methylpentanoate
   (R)-2,3-Dihydroxy-3-methylpentanoate -> H2O + R 2 Oxo 3 methylpentanoate  (cytosol)

6. Isoleucine dehydrogenase, EC 1.4.1.20, 1.4.1.9
   H2O + L-Isoleucine + NAD+ <-> H+ + NADH + Ammonium + R 2 Oxo 3 methylpentanoate  (cytosol)
   Genes: WP_091023331.1

7. Imidazolonepropionase, EC 3.5.2, 3.5.2.7
   H2O + 4-Imidazolone-5-propanoate -> N-Formimidoyl-L-glutamate  (cytosol)
   Genes: WP_091025579.1

8. Formimidoylglutamase, EC 3.5.3.8
   H2O + N-Formimidoyl-L-glutamate -> L-Glutamate + Formamide  (cytosol)

Genes: WP_091027048.1, WP_091024677.1, WP_091023331.1, WP_091025579.1, WP_091023906.1

Subsystem: Amino acids and related molecules